Nucleotide metabolism > purines > ribonucleotide (RN) anabolism > formylglycinamidine RN synthase
Daucus carota, MapMan bin assignment (PLAZA 5.0)

Identifier: 6.1.1.4
Parent bin: Nucleotide metabolism > purines > ribonucleotide (RN) anabolism

Genes assigned to this bin (1):
- DCAR_011724
